A KEGG organism pathway
Organism: Sphingobium cloacae (Prokaryotes > Bacteria > Alphaproteobacteria > Sphingobium)
Derived from the reference map by orthology, which does not show that the pathway is active here.
Only part of this genome's gene assignments is listed here.

Reaction sequence 1
Step 1: L-Glutamate => L-Glutamyl 5-phosphate. ATP + L-Glutamate <=> ADP + L-Glutamyl 5-phosphate (R00239, EC 2.7.2.11). Catalysed by glutamate 5-kinase: SCLO_1029640.
Step 2: L-Glutamyl 5-phosphate => L-Glutamate 5-semialdehyde. L-Glutamate 5-semialdehyde + Orthophosphate + NADP+ <=> L-Glutamyl 5-phosphate + NADPH + H+ (R03313, EC 1.2.1.41). Catalysed by glutamate-5-semialdehyde dehydrogenase: SCLO_1019540.
Step 3: L-Glutamate 5-semialdehyde <=> (S)-1-Pyrroline-5-carboxylate. L-Glutamate 5-semialdehyde <=> (S)-1-Pyrroline-5-carboxylate + H2O (R03314). Non-enzymatic.
Step 4: (S)-1-Pyrroline-5-carboxylate <=> L-Proline. L-Proline + NADP+ <=> (S)-1-Pyrroline-5-carboxylate + NADPH + H+ (R01251, EC 1.5.1.2). Catalysed by pyrroline-5-carboxylate reductase: SCLO_1030460.

Reaction sequence 2
Step 1: L-Arginine => L-Ornithine. L-Arginine + H2O <=> L-Ornithine + Urea (R00551, EC 3.5.3.1). Catalysed by arginase: SCLO_3001300.
Step 2: L-Ornithine => Putrescine. L-Ornithine <=> Putrescine + CO2 (R00670, EC 4.1.1.17). Catalysed by ornithine decarboxylase: SCLO_1009430.

Reaction sequence 3
Step 1: L-Proline => (S)-1-Pyrroline-5-carboxylate. L-Proline + Quinone <=> (S)-1-Pyrroline-5-carboxylate + Hydroquinone (R01253, EC 1.5.5.2). Catalysed by RHH-type transcriptional regulator, proline utilization regulon repressor / proline dehydrogenase / delta 1-pyrroline-5-carboxylate dehydrogenase: SCLO_1013120.
Step 2: (S)-1-Pyrroline-5-carboxylate <=> L-Glutamate 5-semialdehyde. L-Glutamate 5-semialdehyde <=> (S)-1-Pyrroline-5-carboxylate + H2O (R03314). Non-enzymatic.
Step 3: L-Glutamate 5-semialdehyde => L-Glutamate. L-Glutamate 5-semialdehyde + NADP+ + H2O <=> L-Glutamate + NADPH + H+ (R13148, EC 1.2.1.88). Catalysed by RHH-type transcriptional regulator, proline utilization regulon repressor / proline dehydrogenase / delta 1-pyrroline-5-carboxylate dehydrogenase: SCLO_1013120.

Reaction sequence 4 (genes listed for only part of it)
Step 1: L-Arginine => N2-Succinyl-L-arginine. Succinyl-CoA + L-Arginine <=> CoA + N2-Succinyl-L-arginine (R00832, EC 2.3.1.109). Catalysed by arginine N-succinyltransferase: SCLO_1009720.
Step 2: N2-Succinyl-L-arginine => N2-Succinyl-L-ornithine. N2-Succinyl-L-arginine + 2 H2O <=> N2-Succinyl-L-ornithine + CO2 + 2 Ammonia (R04189, EC 3.5.3.23). Catalysed by succinylarginine dihydrolase: SCLO_1009730.
Step 3: N2-Succinyl-L-ornithine => N-Succinyl-L-glutamate 5-semialdehyde. Reaction R04217.
Step 4: N-Succinyl-L-glutamate 5-semialdehyde => N-Succinyl-L-glutamate. N-Succinyl-L-glutamate 5-semialdehyde + NAD+ + H2O <=> N-Succinyl-L-glutamate + NADH + H+ (R05049, EC 1.2.1.71). Catalysed by succinylglutamic semialdehyde dehydrogenase: SCLO_1009950.
Step 5: N-Succinyl-L-glutamate => L-Glutamate. Reaction R00411.

Further reactions
* N4-Acetylaminobutanal => 4-Acetamidobutanoate. N4-Acetylaminobutanal + NAD+ + H2O <=> 4-Acetamidobutanoate + NADH + H+ (R05050, EC 1.2.1.3). Catalysed by aldehyde dehydrogenase (NAD+): SCLO_1005420, SCLO_1006760, SCLO_1015380, hqdC (SCLO_6000310).
* (S)-1-Pyrroline-5-carboxylate <=> L-Proline. L-Proline + NAD+ <=> (S)-1-Pyrroline-5-carboxylate + NADH + H+ (R01248, EC 1.5.1.2). Catalysed by pyrroline-5-carboxylate reductase: SCLO_1030460.
* Agmatine => N-Carbamoylputrescine. Agmatine + H2O <=> N-Carbamoylputrescine + Ammonia (R01416, EC 3.5.3.12). Catalysed by agmatine deiminase: SCLO_1005850.
* N-Carbamoylputrescine => Putrescine. N-Carbamoylputrescine + H2O <=> Putrescine + CO2 + Ammonia (R01152, EC 3.5.1.53). Catalysed by N-carbamoylputrescine amidase: SCLO_1005830.
* 4-Aminobutyraldehyde => 4-Aminobutanoate. 4-Aminobutyraldehyde + NADP+ + H2O <=> 4-Aminobutanoate + NADPH + H+ (R01986, EC 1.2.1.3). Catalysed by aldehyde dehydrogenase (NAD+): SCLO_1005420, SCLO_1006760, SCLO_1015380, hqdC.
* 4-Aminobutyraldehyde => 4-Aminobutanoate. 4-Aminobutyraldehyde + NAD+ + H2O <=> 4-Aminobutanoate + NADH + H+ (R02549, EC 1.2.1.3). Catalysed by aldehyde dehydrogenase (NAD+): SCLO_1005420, SCLO_1006760, SCLO_1015380, hqdC.
* Agmatine => N1-[(S)-3-amino-3-carboxypropyl]agmatine. N1-[(S)-3-amino-3-carboxypropyl]agmatine + NADP+ + H2O <=> Agmatine + L-Aspartate 4-semialdehyde + NADPH + H+ (R13291, EC 1.5.1.55). Catalysed by carboxyaminopropylagmatine dehydrogenase: SCLO_1009410.
* N1-[(S)-3-amino-3-carboxypropyl]agmatine => N1-(3-Aminopropyl)agmatine. N1-[(S)-3-amino-3-carboxypropyl]agmatine <=> N1-(3-Aminopropyl)agmatine + CO2 (R13284, EC 4.1.1.127). Catalysed by carboxyaminopropylagmatine decarboxylase: SCLO_1009420.
* N-Methylhydantoin <=> N-Carbamoylsarcosine. ATP + N-Methylhydantoin + 2 H2O <=> ADP + Orthophosphate + N-Carbamoylsarcosine (R03187, EC 3.5.2.14). Catalysed by N-methylhydantoinase A: SCLO_1000420; N-methylhydantoinase B: SCLO_1000410.
* L-Glutamate 5-semialdehyde => L-Glutamate. L-Glutamate 5-semialdehyde + NAD+ + H2O <=> L-Glutamate + NADH + H+ (R00245, EC 1.2.1.88). Catalysed by RHH-type transcriptional regulator, proline utilization regulon repressor / proline dehydrogenase / delta 1-pyrroline-5-carboxylate dehydrogenase: SCLO_1013120.
* (S)-1-Pyrroline-5-carboxylate => L-Glutamate. (S)-1-Pyrroline-5-carboxylate + NAD+ + 2 H2O <=> L-Glutamate + NADH + H+ (R00707, EC 1.2.1.88). Catalysed by RHH-type transcriptional regulator, proline utilization regulon repressor / proline dehydrogenase / delta 1-pyrroline-5-carboxylate dehydrogenase: SCLO_1013120.
* L-Proline => Hydroxyproline. L-Proline + 2-Oxoglutarate + Oxygen <=> Hydroxyproline + Succinate + CO2 (R01252, EC 1.14.11.2). Catalysed by prolyl 4-hydroxylase: SCLO_1009920, SCLO_1032570.
* L-1-Pyrroline-3-hydroxy-5-carboxylate => Hydroxyproline. Hydroxyproline + NAD+ <=> L-1-Pyrroline-3-hydroxy-5-carboxylate + NADH + H+ (R03291, EC 1.5.1.2). Catalysed by pyrroline-5-carboxylate reductase: SCLO_1030460.
* L-1-Pyrroline-3-hydroxy-5-carboxylate => Hydroxyproline. Hydroxyproline + NADP+ <=> L-1-Pyrroline-3-hydroxy-5-carboxylate + NADPH + H+ (R03293, EC 1.5.1.2). Catalysed by pyrroline-5-carboxylate reductase: SCLO_1030460.
* L-4-Hydroxyglutamate semialdehyde => L-erythro-4-Hydroxyglutamate. L-erythro-4-Hydroxyglutamate + NADH + H+ <=> L-4-Hydroxyglutamate semialdehyde + NAD+ + H2O (R05051, EC 1.2.1.88). Catalysed by RHH-type transcriptional regulator, proline utilization regulon repressor / proline dehydrogenase / delta 1-pyrroline-5-carboxylate dehydrogenase: SCLO_1013120.
* L-erythro-4-Hydroxyglutamate => (4R)-4-Hydroxy-2-oxoglutarate. L-erythro-4-Hydroxyglutamate + 2-Oxoglutarate <=> (4R)-4-Hydroxy-2-oxoglutarate + L-Glutamate (R05052, EC 2.6.1.1). Catalysed by aspartate aminotransferase: SCLO_1000460, SCLO_1032840.
* L-erythro-4-Hydroxyglutamate => (4R)-4-Hydroxy-2-oxoglutarate. D-Aspartate + (4R)-4-Hydroxy-2-oxoglutarate <=> Oxaloacetate + L-erythro-4-Hydroxyglutamate (R05053, EC 2.6.1.21). Catalysed by D-alanine transaminase: SCLO_1020100.
* L-1-Pyrroline-3-hydroxy-5-carboxylate => L-erythro-4-Hydroxyglutamate. L-1-Pyrroline-3-hydroxy-5-carboxylate + NAD+ + 2 H2O <=> L-erythro-4-Hydroxyglutamate + NADH + H+ (R04444, EC 1.2.1.88). Catalysed by RHH-type transcriptional regulator, proline utilization regulon repressor / proline dehydrogenase / delta 1-pyrroline-5-carboxylate dehydrogenase: SCLO_1013120.
* L-1-Pyrroline-3-hydroxy-5-carboxylate => L-erythro-4-Hydroxyglutamate. L-1-Pyrroline-3-hydroxy-5-carboxylate + NADP+ + 2 H2O <=> L-erythro-4-Hydroxyglutamate + NADPH + H+ (R04445, EC 1.2.1.88). Catalysed by RHH-type transcriptional regulator, proline utilization regulon repressor / proline dehydrogenase / delta 1-pyrroline-5-carboxylate dehydrogenase: SCLO_1013120.

Name of this pathway: Arginine and proline metabolism - Sphingobium cloacae
KEGG pathway sclo00330
Class: Metabolism > Amino acid metabolism

Modules complete in this genome
* Polyamine biosynthesis, arginine => ornithine => putrescine (M00134)
* Proline biosynthesis, glutamate => proline (M00015)
* Proline degradation, proline => glutamate (M00970)
